Pentose phosphate pathway in Aeromicrobium camelliae

Class: Carbohydrate degradation. Proteins placed by automatic annotation (unreviewed entries).

Sub-pathway: D-glyceraldehyde 3-phosphate and beta-D-fructose 6-phosphate from D-ribose 5-phosphate and D-xylulose 5-phosphate (non-oxidative stage)
Step 2 of 3: transaldolase (EC 2.2.1.2). Genes: tal (EHW97_06105, A0A3N6WLZ5)
  D-sedoheptulose 7-phosphate + D-glyceraldehyde 3-phosphate = D-erythrose 4-phosphate + beta-D-fructose 6-phosphate [RHEA:17053]

Sub-pathway: D-ribulose 5-phosphate from D-glucose 6-phosphate (oxidative stage)
Step 1 of 3: glucose-6-phosphate dehydrogenase (NADP(+)) (EC 1.1.1.49); glucose-6-phosphate dehydrogenase [NAD(P)(+)] (EC 1.1.1.363). Genes: zwf (EHW97_06115, A0A3N6ZE53), zwf (EHW97_04815, A0A3N6ZFY3)
  D-glucose 6-phosphate + NADP(+) = 6-phospho-D-glucono-1,5-lactone + NADPH + H(+) [RHEA:15841]
Step 2 of 3: 6-phosphogluconolactonase (EC 3.1.1.31). Genes: pgl (EHW97_06125, A0A3N6X483)
  6-phospho-D-glucono-1,5-lactone + H2O = 6-phospho-D-gluconate + H(+) [RHEA:12556]
